Pathway: Glycolysis / Gluconeogenesis - Streptomyces akebiae
KEGG pathway sakb00010
Organism: Streptomyces akebiae (Prokaryotes > Bacteria > Actinomycetota > Streptomyces)
Projected from a reference pathway through KEGG orthologs, so not all of it need apply to this organism.
Class: Metabolism > Carbohydrate metabolism

Glycolysis is the process of converting glucose into pyruvate and generating small amounts of ATP (energy) and NADH (reducing power). It is a central pathway that produces important precursor metabolites: six-carbon compounds of glucose-6P and fructose-6P and three-carbon compounds of glycerone-P, glyceraldehyde-3P, glycerate-3P, phosphoenolpyruvate, and pyruvate. Acetyl-CoA, another important precursor metabolite, is produced by oxidative decarboxylation of pyruvate. When the enzyme genes of this pathway are examined in completely sequenced genomes, the reaction steps of three-carbon compounds from glycerone-P to pyruvate form a conserved core module, which is found in almost all organisms and which sometimes contains operon structures in bacterial genomes. Gluconeogenesis is a synthesis pathway of glucose from noncarbohydrate precursors. It is essentially a reversal of glycolysis with minor variations of alternative paths.

## Glycolysis (Embden-Meyerhof pathway), glucose => pyruvate (module M00001, complete in this genome)
Step 1: alpha-D-Glucose => alpha-D-Glucose 6-phosphate. ATP + alpha-D-Glucose <=> ADP + alpha-D-Glucose 6-phosphate (R01786, EC 2.7.1.2). Catalysed by glucokinase: K1J60_09210, K1J60_24200, K1J60_33025, K1J60_40980. Alternatively: Polyphosphate + alpha-D-Glucose <=> Polyphosphate + alpha-D-Glucose 6-phosphate (R02189, EC 2.7.1.63). Catalysed by polyphosphate glucokinase: K1J60_15475.
Step 2: alpha-D-Glucose 6-phosphate <=> D-Fructose 6-phosphate (R13199, EC 5.3.1.9). Catalysed by glucose-6-phosphate isomerase: pgi (K1J60_34165).
Step 3: D-Fructose 6-phosphate => D-Fructose 1,6-bisphosphate. ATP + D-Fructose 6-phosphate <=> ADP + D-Fructose 1,6-bisphosphate (R00756, EC 2.7.1.11). Catalysed by ATP-dependent phosphofructokinase / diphosphate-dependent phosphofructokinase: K1J60_00755, K1J60_13770, K1J60_33070, K1J60_38340.
Step 4: D-Fructose 1,6-bisphosphate <=> Glycerone phosphate + D-Glyceraldehyde 3-phosphate (R01068, EC 4.1.2.13). Catalysed by fructose-bisphosphate aldolase, class II: fbaA (K1J60_19705), K1J60_41080.
Step 5: Glycerone phosphate <=> D-Glyceraldehyde 3-phosphate. D-Glyceraldehyde 3-phosphate <=> Glycerone phosphate (R01015, EC 5.3.1.1). Catalysed by triosephosphate isomerase (TIM): tpiA (K1J60_34145).
Step 6: D-Glyceraldehyde 3-phosphate <=> 3-Phospho-D-glyceroyl phosphate. D-Glyceraldehyde 3-phosphate + Orthophosphate + NAD+ <=> 3-Phospho-D-glyceroyl phosphate + NADH + H+ (R01061, EC 1.2.1.12). Catalysed by glyceraldehyde 3-phosphate dehydrogenase (phosphorylating): gap (K1J60_00910), gap (K1J60_22660), gap (K1J60_34135), K1J60_41470.
Step 7: 3-Phospho-D-glyceroyl phosphate <=> 3-Phospho-D-glycerate. ATP + 3-Phospho-D-glycerate <=> ADP + 3-Phospho-D-glyceroyl phosphate (R01512, EC 2.7.2.3). Catalysed by phosphoglycerate kinase: K1J60_34140.
Step 8: 3-Phospho-D-glycerate <=> 2-Phospho-D-glycerate. 2-Phospho-D-glycerate <=> 3-Phospho-D-glycerate (R01518, EC 5.4.2.11). Catalysed by 2,3-bisphosphoglycerate-dependent phosphoglycerate mutase: K1J60_23900.
Step 9: 2-Phospho-D-glycerate <=> Phosphoenolpyruvate. 2-Phospho-D-glycerate <=> Phosphoenolpyruvate + H2O (R00658, EC 4.2.1.11). Catalysed by enolase 1/2/3: eno (K1J60_26230), eno (K1J60_38845).
Step 10: Phosphoenolpyruvate => Pyruvate. ATP + Pyruvate <=> ADP + Phosphoenolpyruvate (R00200, EC 2.7.1.40). Catalysed by pyruvate kinase: pyk (K1J60_13785), pyk (K1J60_33670).

## Gluconeogenesis, oxaloacetate => fructose-6P (module M00003, complete in this genome)
Step 1: Oxaloacetate => Phosphoenolpyruvate. GTP + Oxaloacetate <=> GDP + Phosphoenolpyruvate + CO2 (R00431, EC 4.1.1.32). Catalysed by phosphoenolpyruvate carboxykinase (GTP): K1J60_15840. Alternatively: ITP + Oxaloacetate <=> IDP + Phosphoenolpyruvate + CO2 (R00726, EC 4.1.1.32). Catalysed by phosphoenolpyruvate carboxykinase (GTP): K1J60_15840.
Step 2: Phosphoenolpyruvate <=> 2-Phospho-D-glycerate. Reaction R00658 (eno), as in step 9 of module M00001.
Step 3: 2-Phospho-D-glycerate <=> 3-Phospho-D-glycerate. Reaction R01518 (K1J60_23900), as in step 8 of module M00001.
Step 4: 3-Phospho-D-glycerate <=> 3-Phospho-D-glyceroyl phosphate. Reaction R01512 (K1J60_34140), as in step 7 of module M00001.
Step 5: 3-Phospho-D-glyceroyl phosphate <=> D-Glyceraldehyde 3-phosphate. Reaction R01061 (gap, K1J60_41470), as in step 6 of module M00001.
Step 6: D-Glyceraldehyde 3-phosphate <=> Glycerone phosphate. Reaction R01015 (tpiA), as in step 5 of module M00001.
Step 7: Glycerone phosphate + D-Glyceraldehyde 3-phosphate <=> D-Fructose 1,6-bisphosphate. Reaction R01068 (fbaA, K1J60_41080), as in step 4 of module M00001.
Step 8: D-Fructose 1,6-bisphosphate => D-Fructose 6-phosphate. D-Fructose 1,6-bisphosphate + H2O <=> D-Fructose 6-phosphate + Orthophosphate (R00762, EC 3.1.3.11). Catalysed by fructose-1,6-bisphosphatase II: glpX (K1J60_15500).

## Pyruvate oxidation, pyruvate => acetyl-CoA (module M00307, complete in this genome)
Step 1: Pyruvate + Thiamin diphosphate => 2-(alpha-Hydroxyethyl)thiamine diphosphate. Pyruvate + Thiamin diphosphate <=> 2-(alpha-Hydroxyethyl)thiamine diphosphate + CO2 (R00014, EC 1.2.4.1). Catalysed by pyruvate dehydrogenase E1 component subunit alpha: pdhA (K1J60_39505); pyruvate dehydrogenase E1 component subunit beta: K1J60_39500; pyruvate dehydrogenase E1 component: aceE (K1J60_31550), aceE (K1J60_32740).
Step 2: 2-(alpha-Hydroxyethyl)thiamine diphosphate + Enzyme N6-(lipoyl)lysine <=> [Dihydrolipoyllysine-residue acetyltransferase] S-acetyldihydrolipoyllysine + Thiamin diphosphate (R03270, EC 1.2.4.1). Catalysed by pyruvate dehydrogenase E1 component subunit alpha: pdhA; pyruvate dehydrogenase E1 component subunit beta: K1J60_39500; pyruvate dehydrogenase E1 component: aceE.
Step 3: [Dihydrolipoyllysine-residue acetyltransferase] S-acetyldihydrolipoyllysine <=> Acetyl-CoA + Enzyme N6-(dihydrolipoyl)lysine. Acetyl-CoA + Enzyme N6-(dihydrolipoyl)lysine <=> CoA + [Dihydrolipoyllysine-residue acetyltransferase] S-acetyldihydrolipoyllysine (R02569, EC 2.3.1.12). Catalysed by pyruvate dehydrogenase E2 component (dihydrolipoyllysine-residue acetyltransferase): sucB (K1J60_32750), K1J60_39005.
- Alternative to steps 1-3: Pyruvate => Acetyl-CoA. Pyruvate + CoA + NAD+ <=> Acetyl-CoA + CO2 + NADH + H+ (R00209, EC 1.2.1.104). Catalysed by pyruvate dehydrogenase E1 component subunit alpha: pdhA; pyruvate dehydrogenase E1 component subunit beta: K1J60_39500; pyruvate dehydrogenase E1 component: aceE; dihydrolipoyl dehydrogenase: lpdA (K1J60_03145), lpdA (K1J60_32755); pyruvate dehydrogenase E2 component (dihydrolipoyllysine-residue acetyltransferase): sucB, K1J60_39005. Alternatively: 2 Reduced ferredoxin + Acetyl-CoA + CO2 + 2 H+ <=> 2 Oxidized ferredoxin + Pyruvate + CoA (R01196, EC 1.2.7.11). Catalysed by 2-oxoglutarate/2-oxoacid ferredoxin oxidoreductase subunit alpha: K1J60_04965, K1J60_17625; 2-oxoglutarate/2-oxoacid ferredoxin oxidoreductase subunit beta: K1J60_04960, K1J60_17630.
Step 4: Enzyme N6-(dihydrolipoyl)lysine <=> Enzyme N6-(lipoyl)lysine. Enzyme N6-(dihydrolipoyl)lysine + NAD+ <=> Enzyme N6-(lipoyl)lysine + NADH + H+ (R07618, EC 1.8.1.4). Catalysed by dihydrolipoyl dehydrogenase: lpdA.

## Further reactions
- alpha-D-Glucose <=> beta-D-Glucose (R01602, EC 5.1.3.3). Catalysed by aldose 1-epimerase: K1J60_19715, K1J60_31225, K1J60_31400.
- beta-D-Glucose => beta-D-Glucose 6-phosphate. ATP + beta-D-Glucose <=> ADP + beta-D-Glucose 6-phosphate (R01600, EC 2.7.1.2). Catalysed by glucokinase: K1J60_09210, K1J60_24200, K1J60_33025, K1J60_40980.
- beta-D-Glucose => beta-D-Glucose 6-phosphate. Polyphosphate + beta-D-Glucose <=> Polyphosphate + beta-D-Glucose 6-phosphate (R02187, EC 2.7.1.63). Catalysed by polyphosphate glucokinase: K1J60_15475.
- alpha-D-Glucose 6-phosphate <=> beta-D-Glucose 6-phosphate (R02739, EC 5.3.1.9). Catalysed by glucose-6-phosphate isomerase: pgi.
- alpha-D-Glucose 6-phosphate <=> beta-D-Fructose 6-phosphate (R02740, EC 5.3.1.9). Catalysed by glucose-6-phosphate isomerase: pgi.
- D-Fructose 6-phosphate <=> D-Fructose 1,6-bisphosphate. Diphosphate + D-Fructose 6-phosphate <=> Orthophosphate + D-Fructose 1,6-bisphosphate (R00764, EC 2.7.1.90). Catalysed by ATP-dependent phosphofructokinase / diphosphate-dependent phosphofructokinase: K1J60_00755, K1J60_13770, K1J60_33070, K1J60_38340.
- Pyruvate <=> Phosphoenolpyruvate. ATP + Pyruvate + Orthophosphate <=> AMP + Phosphoenolpyruvate + Diphosphate (R00206, EC 2.7.9.1). Catalysed by pyruvate, orthophosphate dikinase: ppdK (K1J60_01015), ppdK (K1J60_29825), K1J60_39040.
- Acetyl-CoA => Acetate. ATP + Acetate + CoA <=> ADP + Acetyl-CoA + Orthophosphate (R00229, EC 6.2.1.13). Catalysed by acetate---CoA ligase (ADP-forming): K1J60_24820.
- Acetate => Acetyl-CoA. ATP + Acetate + CoA <=> AMP + Diphosphate + Acetyl-CoA (R00235, EC 6.2.1.1). Catalysed by acetyl-CoA synthetase: K1J60_09435, acs (K1J60_19225), acsA (K1J60_39510), K1J60_44085, K1J60_44175.
- Acetaldehyde <=> Acetate. Acetaldehyde + NAD+ + H2O <=> Acetate + NADH + H+ (R00710, EC 1.2.1.3). Catalysed by aldehyde dehydrogenase (NAD+): K1J60_03335, K1J60_04620, K1J60_08945, K1J60_08995, K1J60_09485, K1J60_16125, K1J60_18840, K1J60_20525, K1J60_31850, K1J60_35710, K1J60_42475.
- Acetaldehyde <=> Acetate. Acetaldehyde + NADP+ + H2O <=> Acetate + NADPH + H+ (R00711, EC 1.2.1.-). Catalysed by aldehyde dehydrogenase: K1J60_39810.
- Ethanol <=> Acetaldehyde. Ethanol + NADP+ <=> Acetaldehyde + NADPH + H+ (R00746, EC 1.1.1.2). Catalysed by alcohol dehydrogenase (NADP+): K1J60_15985, K1J60_20530.
- Ethanol <=> Acetaldehyde. Ethanol + NAD+ <=> Acetaldehyde + NADH + H+ (R00754, EC 1.1.1.1). Catalysed by S-(hydroxymethyl)glutathione dehydrogenase / alcohol dehydrogenase: K1J60_31930, K1J60_35715; acetaldehyde dehydrogenase / alcohol dehydrogenase: adhE (K1J60_00980); alcohol dehydrogenase, propanol-preferring: adhP (K1J60_01050), K1J60_28490, K1J60_38930.
- D-Glucose 1-phosphate <=> alpha-D-Glucose 6-phosphate (R00959, EC 5.4.2.2). Catalysed by phosphoglucomutase: pgm (K1J60_01145).
- D-Glucose => alpha-D-Glucose 6-phosphate. Protein N(pi)-phospho-L-histidine + D-Glucose <=> Protein histidine + alpha-D-Glucose 6-phosphate (R02738, EC 2.7.1.199). Catalysed by sugar PTS system EIIA component: K1J60_37480.
- Salicin => Salicin 6-phosphate. Protein N(pi)-phospho-L-histidine + Salicin <=> Protein histidine + Salicin 6-phosphate (R04394, EC 2.7.1.-). Catalysed by sugar PTS system EIIA component: K1J60_37480.
- Salicin 6-phosphate => beta-D-Glucose 6-phosphate. Salicin 6-phosphate + H2O <=> Salicyl alcohol + beta-D-Glucose 6-phosphate (R05134, EC 3.2.1.86). Catalysed by 6-phospho-beta-glucosidase: K1J60_06645, K1J60_28865.
- Arbutin => Arbutin 6-phosphate. Protein N(pi)-phospho-L-histidine + Arbutin <=> Protein histidine + Arbutin 6-phosphate (R05132, EC 2.7.1.-). Catalysed by sugar PTS system EIIA component: K1J60_37480.
- Arbutin 6-phosphate => beta-D-Glucose 6-phosphate. Arbutin 6-phosphate + H2O <=> Hydroquinone + beta-D-Glucose 6-phosphate (R05133, EC 3.2.1.86). Catalysed by 6-phospho-beta-glucosidase: K1J60_06645, K1J60_28865.

## Modules complete in this genome
- Glycolysis, core module involving three-carbon compounds (M00002)
- Gluconeogenesis, oxaloacetate => fructose-6P (M00003)
- Glycolysis (Embden-Meyerhof pathway), glucose => pyruvate (M00001)
- Pyruvate oxidation, pyruvate => acetyl-CoA (M00307)
